Phospholipid metabolism in Brumimicrobium oceani

Class: Lipid metabolism. Proteins placed by automatic annotation (unreviewed entries).

Member: acyl phosphate:glycerol-3-phosphate acyltransferase (EC 2.3.1.275). Genes: plsY (DIT68_15030, A0A2U2X114)
  an acyl phosphate + sn-glycerol 3-phosphate = a 1-acyl-sn-glycero-3-phosphate + phosphate [RHEA:34075]
Member: phosphate acyltransferase (EC 2.3.1.274). Genes: plsX (DIT68_13130, A0A2U2XA57)
  a fatty acyl-[ACP] + phosphate = an acyl phosphate + holo-[ACP] [RHEA:42292]
